# Selenocompound metabolism - Moraxella haemolytica
KEGG pathway mhac00450
Organism: Moraxella haemolytica (Prokaryotes > Bacteria > other Gammaproteobacteria > Moraxella)
The steps and any description are KEGG's general ones. This genome's genes are matched to them by orthology.
Class: Metabolism > Metabolism of other amino acids

## Reactions
* Selenohomocysteine => L-Selenomethionine. Selenohomocysteine + 5-Methyltetrahydropteroyltri-L-glutamate <=> L-Selenomethionine + Tetrahydropteroyltri-L-glutamate (R09365, EC 2.1.1.14). Catalysed by 5-methyltetrahydropteroyltriglutamate--homocysteine methyltransferase: LU276_02330.
* L-Selenomethionine => Selenomethionyl-tRNA(Met). ATP + L-Selenomethionine + tRNA(Met) <=> AMP + Diphosphate + Selenomethionyl-tRNA(Met) (R04773, EC 6.1.1.10). Catalysed by methionyl-tRNA synthetase: metG (LU276_03195).
* Selenite => Hydrogen selenide. Hydrogen selenide + 3 NADP+ + 3 H2O <=> Selenite + 3 NADPH + 5 H+ (R03596, EC 1.8.1.9). Catalysed by thioredoxin reductase (NADPH): trxB (LU276_01145).
* Methylselenic acid => Methaneselenol. 2 NADPH + 2 H+ + Methylselenic acid <=> 2 NADP+ + 2 H2O + Methaneselenol (R09372, EC 1.8.1.9). Catalysed by thioredoxin reductase (NADPH): trxB.
